Protein modification > targeting peptide maturation > plastid > plastidial protease (EGY)
Cardamine hirsuta, MapMan bin assignment (PLAZA 5.0)

Identifier: 18.11.3.1
Parent bin: Protein modification > targeting peptide maturation > plastid

Genes assigned to this bin (2):
- CARHR207520
- CARHR217310
